Type II secretion/Type IV pili in Euzebyella marina RN62

Genome GCF_003687485.1 (Bacteroidota); 2 of 27 orthologous groups present.

- PilF, Type IV pilus assembly pilotin PilF, contains TPR repeats (COG3063): D1013_RS00680 (WP_121847050.1, 1266 aa), D1013_RS10460 (WP_121848779.1, 426 aa), D1013_RS11255 (WP_162987885.1, 654 aa)
- PilJ, PilJ domain of type IV pilus chemoreceptor PilJ (COG6004): D1013_RS10115 (WP_121848716.1, 615 aa)
Not found in this genome: EpsS (COG6003), FimT (COG4970), GspC (COG3031), GspD (COG1450), GspE (COG2804), GspF (COG1459), GspL (COG4972), GspM (COG3166), GspN (COG6001), GspO (COG1989), GspO (COG2165), GspS (COG6002), ComE (COG4796), PulJ (COG4795), PilO (COG3167), FimV (COG3170), PilA (COG4969), PilE (COG4968), PilT (COG2805), PilV (COG4967), PilW (COG4966), PilX (COG4726), PilY1 (COG3419), PilX2 (COG6006), PilY2 (COG6005)
